Lipopolysaccharide Biosynthesis III (SMP0479179)

Organism: Cedecea davisae DSM 4568
Category: Metabolite Pathway / Metabolic
Propagated by homology from SMP0002071

Summary:
E. coli lipid A is synthesized on the cytoplasmic surface of the inner membrane. The pathway can start from the fructose 6-phosphate that is either produced in the glycolysis and pyruvate dehydrogenase or be obtained from the interaction with D-fructose interacting with a mannose PTS permease. Fructose 6-phosphate interacts with L-glutamine through a D-fructose-6-phosphate aminotransferase resulting into a L-glutamic acid and a glucosamine 6-phosphate. The latter compound is isomerized through a phosphoglucosamine mutase resulting a glucosamine 1-phosphate. This compound is acetylated, interacting with acetyl-CoA through a bifunctional protein glmU resulting in a Coenzyme A, hydrogen ion and N-acetyl-glucosamine 1-phosphate. This compound interact with UTP and hydrogen ion through the bifunctional protein glmU resulting in a pyrophosphate and a UDP-N-acetylglucosamine. This compound interacts with (3R)-3-hydroxymyristoyl-[acp] through an UDP-N-acetylglucosamine acyltransferase resulting in a holo-[acp] and a UDP-3-O[(3R)-3-hydroxymyristoyl]-N-acetyl-alpha-D-glucosamine. This compound interacts with water through UDP-3-O-acyl-N-acetylglucosamine deacetylase resulting in an acetic acid and UDP-3-O-(3-hydroxymyristoyl)-α-D-glucosamine. The latter compound interacts with (3R)-3-hydroxymyristoyl-[acp] through UDP-3-O-(R-3-hydroxymyristoyl)-glucosamine N-acyltransferase releasing a hydrogen ion, a holo-acp and UDP-2-N,3-O-bis[(3R)-3-hydroxytetradecanoyl]-α-D-glucosamine. The latter compound is hydrolase by interacting with water and a UDP-2,3-diacylglucosamine hydrolase resulting in UMP, hydrogen ion and 2,3-bis[(3R)-3-hydroxymyristoyl]-α-D-glucosaminyl 1-phosphate. This last compound then interacts with a UDP-2-N,3-O-bis[(3R)-3-hydroxytetradecanoyl]-α-D-glucosamine through a lipid A disaccharide synthase resulting in a release of UDP, hydrogen ion and a lipid A disaccharide. The lipid A disaccharide is phosphorylated by an ATP mediated tetraacyldisaccharide 4'-kinase resulting in the release of hydrogen ion and lipid IVA. A D-ribulose 5-phosphate is isomerized with D-arabinose 5-phosphate isomerase 2 to result in a D-arabinose 5-phosphate. This compounds interacts with water and phosphoenolpyruvic acid through a 3-deoxy-D-manno-octulosonate 8-phosphate synthase resulting in the release of phosphate and 3-deoxy-D-manno-octulosonate 8-phosphate. This compound interacts with water through a 3-deoxy-D-manno-octulosonate 8-phosphate phosphatase thus releasing a phosphate and a 3-deoxy-D-manno-octulosonate. The latter compound interacts with CTP through a 3-deoxy-D-manno-octulosonate cytidylyltransferase resulting in a pyrophosphate and CMP-3-deoxy-α-D-manno-octulosonate. CMP-3-deoxy-α-D-manno-octulosonate and lipid IVA interact with each other through a KDO transferase resulting in CMP, hydrogen ion and alpha-Kdo-(2-->6)-lipid IVA. The latter compound reacts with CMP-3-deoxy-α-D-manno-octulosonate through a KDO transferase resulting in a CMP, hydrogen ion, and a a-Kdo-(2->4)-a-Kdo-(2->6)-lipid IVA. The latter compound can either react with a palmitoleoyl-acp through a palmitoleoyl acyltransferase resulting in the release of a holo-acyl carriere protein and a Kdo2-palmitoleoyl-lipid IVa which in turn reacts with a myristoyl-acp through a myristoyl-acp dependent acyltransferase resulting in a release of a holo-acp and a Kdo2-lipid A, cold adapted, or it can interact with a dodecanoyl-[acp] lauroyl acyltransferase resulting in a holo-[acp] and a (KDO)2-(lauroyl)-lipid IVA. The latter compound reacts with a myristoyl-[acp] through a myristoyl-acyl carrier protein (ACP)-dependent acyltransferase resulting in a holo-[acp], (KDO)2-lipid A. The latter compound reacts with ADP-L-glycero-beta-D-manno-heptose through ADP-heptose:LPS heptosyltransferase I resulting hydrogen ion, ADP, heptosyl-KDO2-lipid A. The latter compound interacts with ADP-L-glycero-beta-D-manno-heptose through ADP-heptose:LPS heptosyltransferase II resulting in ADP, hydrogen ion and (heptosyl)2-Kdo2-lipid A. The latter compound UDP-glucose interacts with (heptosyl)2-Kdo2-lipid A resulting in UDP, hydrogen ion and glucosyl-(heptosyl)2-Kdo2-lipid A. Glucosyl-(heptosyl)2-Kdo2-lipid A (Escherichia coli) is phosphorylated through an ATP-mediated lipopolysaccharide core heptose (I) kinase resulting in ADP, hydrogen ion and glucosyl-(heptosyl)2-Kdo2-lipid A-phosphate. The latter compound interacts with ADP-L-glycero-beta-D-manno-heptose through a lipopolysaccharide core heptosyl transferase III resulting in ADP, hydrogen ion, and glucosyl-(heptosyl)3-Kdo2-lipid A-phosphate. The latter compound is phosphorylated through an ATP-driven lipopolysaccharide core heptose (II) kinase resulting in ADP, hydrogen ion and glucosyl-(heptosyl)3-Kdo2-lipid A-bisphosphate. The latter compound interacts with UDP-alpha-D-galactose through a UDP-D-galactose:(glucosyl)lipopolysaccharide-1,6-D-galactosyltransferase resulting in a UDP, a hydrogen ion and a galactosyl-glucosyl-(heptosyl)3-Kdo2-lipid A-bisphosphate. The latter compound interacts with UDP-glucose through a (glucosyl)LPS α-1,3-glucosyltransferase resulting in a hydrogen ion, a UDP and galactosyl-(glucosyl)2-(heptosyl)3-Kdo2-lipid A-bisphosphate. This compound then interacts with UDP-glucose through a UDP-glucose:(glucosyl)LPS α-1,2-glucosyltransferase resulting in UDP, a hydrogen ion and galactosyl-(glucosyl)3-(heptosyl)3-Kdo2-lipid A-bisphosphate. This compound then interacts with ADP-L-glycero-beta-D-manno-heptose through a lipopolysaccharide core biosynthesis; heptosyl transferase IV; probably hexose transferase resulting in a Lipid A-core. A lipid A-core is then exported into the periplasmic space by a lipopolysaccharide ABC transporter. The lipid A-core is then flipped to the outer surface of the inner membrane by the ATP-binding cassette (ABC) transporter, MsbA. An additional integral membrane protein, YhjD, has recently been implicated in LPS export across the IM. The smallest LPS derivative that supports viability in E. coli is lipid IVA. However, it requires mutations in either MsbA or YhjD, to suppress the normally lethal consequence of an incomplete lipid A . Recent studies with deletion mutants implicate the periplasmic protein LptA, the cytosolic protein LptB, and the IM proteins LptC, LptF, and LptG in the subsequent transport of nascent LPS to the outer membrane (OM), where the LptD/LptE complex flips LPS to the outer surface.

Proteins:
Tetraacyldisaccharide 4'-kinase; Arabinose 5-phosphate isomerase; 3-deoxy-D-manno-octulosonate 8-phosphate phosphatase; Lipopolysaccharide heptosyltransferase II; Lipopolysaccharide heptosyltransferase 1; 6-phospho-beta-glucosidase; Lipopolysaccharide 1,6-galactosyltransferase; Phosphomannomutase; Acyl-[acyl-carrier-protein]--UDP-N-acetylglucosamine O-acyltransferase; Amidophosphoribosyltransferase; UDP-2,3-diacylglucosamine hydrolase; 3-deoxy-manno-octulosonate cytidylyltransferase; Phosphocarrier protein HPr; Mannose permease IIC component; Pyruvate dehydrogenase

Genes in the diagram:
HMPREF0201_04478, HMPREF0201_04737, HMPREF0201_04736, lpxD, lpxA, lpxP, lpxL, HMPREF0201_03295

Compounds and other labels in the diagram:
(3R)-3-hydroxymyristoyl-[acp] ; (heptosyl)2-Kdo2-lipid A; (KDO)2-(lauroyl)-lipid IVA; (KDO)2-lipid A; 2,3-bis[(3R)-3-hydroxymyristoyl]-α-D-glucosaminyl 1-phosphate; 3-deoxy-D-manno-octulosonate; 3-deoxy-D-manno-octulosonate 8-phosphate 	; a-Kdo-(2->4)-a-Kdo-(2->6)-lipid IVA; Acetic acid; Acetyl-CoA; Adenosine diphosphate; Adenosine triphosphate; ADP-L-glycero-β-D-manno-heptose; a holo-[acyl-carrier protein]; amidophosphoribosyltransferase; a palmitoleoyl-[acp] ; CMP-3-deoxy-α-D-manno-octulosonate 	; Coenzyme A; Cytidine monophosphate; Cytidine triphosphate; D-Arabinose 5-phosphate; D-Fructose; D-Ribulose 5-phosphate; dodecanoyl-[acp] ; Fructose 6-phosphate; galactosyl-(glucosyl)2-(heptosyl)3-Kdo2-lipid A-bisphosphate 	; galactosyl-(glucosyl)3-(heptosyl)3-Kdo2-lipid A-bisphosphate 	; galactosyl-glucosyl-(heptosyl)3-Kdo2-lipid A-bisphosphate 	; Glucosamine-1P; Glucosamine 6-phosphate; glucosyl-(heptosyl)2-Kdo2-lipid A; glucosyl-(heptosyl)2-Kdo2-lipid A-phosphate; glucosyl-(heptosyl)3-Kdo2-lipid A-bisphosphate 	; glucosyl-(heptosyl)3-Kdo2-lipid A-phosphate; heptosyl-Kdo2-lipid A; Hydrogen Ion; KDO2-(palmitoleoyl)-lipid IVA; KDO2-lipid A, cold adapted; L-Glutamic acid; L-Glutamine; Lipid A;  lipid A-core; lipid A disaccharide 	; lipid IVA;  myristoyl-[acp]; N-Acetyl-glucosamine 1-phosphate; Phosphate; Phosphoenolpyruvic acid; Protein; Pyrophosphate; UDP-2-N,3-O-bis[(3R)-3-hydroxytetradecanoyl]-α-D-glucosamine; UDP-3-O-(3-hydroxymyristoyl)-α-D-glucosamine; udp-3-o-(3-hydroxymyristoyl)glucosamine; UDP-3-O-[(3R)-3-hydroxymyristoyl]-N-acetyl-α-D-glucosamine; UDP-α-D-galactose; Uridine 5'-monophosphate; Uridine diphosphate-N-acetylglucosamine; Uridine diphosphate glucose; Uridine triphosphate; Water; α-Kdo-(2→6)-lipid IVA 	

Reactions among these elements:
1. 3-deoxy-D-manno-octulosonate 8-phosphate 	 + Water => Phosphate + 3-deoxy-D-manno-octulosonate; enzyme: 3-deoxy-D-manno-octulosonate 8-phosphate phosphatase
2. lipid A disaccharide 	 + Adenosine triphosphate => Adenosine diphosphate + Hydrogen Ion + lipid IVA; enzyme: tetraacyldisaccharide 4'-kinase
3. glucosyl-(heptosyl)2-Kdo2-lipid A + Adenosine triphosphate => Adenosine diphosphate + Hydrogen Ion + glucosyl-(heptosyl)2-Kdo2-lipid A-phosphate; enzyme: lipopolysaccharide core heptose (I) kinase
4. UDP-2-N,3-O-bis[(3R)-3-hydroxytetradecanoyl]-α-D-glucosamine + Water => Uridine 5'-monophosphate + Hydrogen Ion + 2,3-bis[(3R)-3-hydroxymyristoyl]-α-D-glucosaminyl 1-phosphate; enzyme: UDP-2,3-diacylglucosamine hydrolase